A KEGG organism pathway
Organism: Mongoliitalea daihaiensis (Prokaryotes > Bacteria > Bacteroidota > Mongoliitalea)
Genes are placed on KEGG's reference pathway by orthology. The organism may not use every step.

## Reactions
epsilon-Caprolactone => 6-Hydroxyhexanoic acid. epsilon-Caprolactone + H2O <=> 6-Hydroxyhexanoic acid (R03751, EC 3.1.1.17). Catalysed by gluconolactonase: IPZ59_04585.
6-Hydroxyhexanoic acid => Adipate semialdehyde. 6-Hydroxyhexanoic acid + NADP+ <=> Adipate semialdehyde + NADPH + H+ (R05231, EC 1.1.1.2). Catalysed by alcohol dehydrogenase (NADP+): IPZ59_15195.
Cyclohexane => Cyclohexanol. Cyclohexane + Oxygen + NADH + H+ <=> Cyclohexanol + NAD+ + H2O (R06945, EC 1.14.15.3). Catalysed by alkane 1-monooxygenase: IPZ59_10905.

The pathway described above: Caprolactam degradation - Mongoliitalea daihaiensis
KEGG pathway mda00930
Class: Metabolism > Xenobiotics biodegradation and metabolism
